Organism: Epibacterium ulvae. Proteins placed by automatic annotation (unreviewed entries).

Sub-pathway: glycine from L-threonine
Step 2 of 2: glycine C-acetyltransferase (EC 2.3.1.29). Genes: kbl (SAMN04488118_11046, A0A1G5R8N4)
  glycine + acetyl-CoA = (2S)-2-amino-3-oxobutanoate + CoA [RHEA:20736]

Pathway: L-threonine degradation via oxydo-reductase pathway (amino-acid degradation) in Epibacterium ulvae.
